A KEGG organism pathway
Organism: Diaphorobacter sp. HDW4A (Prokaryotes > Bacteria > Betaproteobacteria > Diaphorobacter)
Projected from a reference pathway through KEGG orthologs, so not all of it need apply to this organism.

[Reaction sequence 1]
1. Pyruvate + Thiamin diphosphate => 2-(alpha-Hydroxyethyl)thiamine diphosphate. Pyruvate + Thiamin diphosphate <=> 2-(alpha-Hydroxyethyl)thiamine diphosphate + CO2 (R00014, EC 1.2.4.1). Catalysed by pyruvate dehydrogenase E1 component: mdeB (G7047_05205), aceE (G7047_10155).
2. 2-(alpha-Hydroxyethyl)thiamine diphosphate + Enzyme N6-(lipoyl)lysine <=> [Dihydrolipoyllysine-residue acetyltransferase] S-acetyldihydrolipoyllysine + Thiamin diphosphate (R03270, EC 1.2.4.1). Catalysed by pyruvate dehydrogenase E1 component: mdeB, aceE.
3. [Dihydrolipoyllysine-residue acetyltransferase] S-acetyldihydrolipoyllysine => Acetyl-CoA + Enzyme N6-(dihydrolipoyl)lysine. Acetyl-CoA + Enzyme N6-(dihydrolipoyl)lysine <=> CoA + [Dihydrolipoyllysine-residue acetyltransferase] S-acetyldihydrolipoyllysine (R02569, EC 2.3.1.12). Catalysed by pyruvate dehydrogenase E2 component (dihydrolipoyllysine-residue acetyltransferase): aceF (G7047_10160), G7047_11130.
Alternative to steps 1-3: Pyruvate => Acetyl-CoA. Pyruvate + CoA + NAD+ <=> Acetyl-CoA + CO2 + NADH + H+ (R00209, EC 1.2.1.104). Catalysed by pyruvate dehydrogenase E1 component: mdeB, aceE; dihydrolipoyl dehydrogenase: lpdA (G7047_10165), lpdA (G7047_11125), lpdA (G7047_11670), G7047_12105; pyruvate dehydrogenase E2 component (dihydrolipoyllysine-residue acetyltransferase): aceF, G7047_11130.
4. Enzyme N6-(dihydrolipoyl)lysine <=> Enzyme N6-(lipoyl)lysine. Enzyme N6-(dihydrolipoyl)lysine + NAD+ <=> Enzyme N6-(lipoyl)lysine + NADH + H+ (R07618, EC 1.8.1.4). Catalysed by dihydrolipoyl dehydrogenase: lpdA, G7047_12105.

[Reaction sequence 2]
1. Octanoyl-[acp] => [Lipoyl-carrier protein E2]-N6-octanoyl-L-lysine. Octanoyl-[acp] + Lipoyl-carrier protein E2 <=> [Lipoyl-carrier protein E2]-N6-octanoyl-L-lysine + Acyl-carrier protein (R12427, EC 2.3.1.181). Catalysed by lipoyl(octanoyl) transferase: lipB (G7047_21315).
2. [Lipoyl-carrier protein E2]-N6-octanoyl-L-lysine => Enzyme N6-(dihydrolipoyl)lysine. [Lipoyl-carrier protein E2]-N6-octanoyl-L-lysine + [Fe-S] cluster scaffold protein carrying a [4Fe-4S]2+ cluster + 2 S-Adenosyl-L-methionine + 2 Reduced [2Fe-2S] ferredoxin + 8 H+ <=> Enzyme N6-(dihydrolipoyl)lysine + [Fe-S] cluster scaffold protein + 2 Hydrogen sulfide + 4 Fe2+ + 2 L-Methionine + 2 5'-Deoxyadenosine + 2 Oxidized [2Fe-2S] ferredoxin (R12423, EC 2.8.1.8). Catalysed by lipoyl synthase: lipA (G7047_21320).
3. From the substrate of step 1: Octanoyl-[acp] => [Glycine cleavage system H]-N6-octanoyl-L-lysine. Octanoyl-[acp] + Glycine cleavage system H <=> [Glycine cleavage system H]-N6-octanoyl-L-lysine + Acyl-carrier protein (R12428, EC 2.3.1.181). Catalysed by lipoyl(octanoyl) transferase: lipB.
4. [Glycine cleavage system H]-N6-octanoyl-L-lysine => Dihydrolipoylprotein. [Glycine cleavage system H]-N6-octanoyl-L-lysine + [Fe-S] cluster scaffold protein carrying a [4Fe-4S]2+ cluster + 2 S-Adenosyl-L-methionine + 2 Reduced [2Fe-2S] ferredoxin + 8 H+ <=> Dihydrolipoylprotein + [Fe-S] cluster scaffold protein + 2 Hydrogen sulfide + 4 Fe2+ + 2 L-Methionine + 2 5'-Deoxyadenosine + 2 Oxidized [2Fe-2S] ferredoxin (R12424, EC 2.8.1.8). Catalysed by lipoyl synthase: lipA.

[Reaction sequence 3]
1. Glycine + Lipoylprotein <=> [Protein]-S8-aminomethyldihydrolipoyllysine + CO2 (R03425, EC 1.4.4.2). Catalysed by glycine cleavage system P protein (glycine dehydrogenase): gcvP (G7047_08085).
2. [Protein]-S8-aminomethyldihydrolipoyllysine + Tetrahydrofolate <=> Dihydrolipoylprotein + 5,10-Methylenetetrahydrofolate + Ammonia (R04125, EC 2.1.2.10). Catalysed by glycine cleavage system T protein (aminomethyltransferase): gcvT (G7047_08095).
3. Dihydrolipoylprotein <=> Lipoylprotein. Dihydrolipoylprotein + NAD+ <=> Lipoylprotein + NADH + H+ (R03815, EC 1.8.1.4). Catalysed by dihydrolipoyl dehydrogenase: lpdA, G7047_12105.
4. From the substrate of step 2: Glycine + Tetrahydrofolate => Ammonia + 5,10-Methylenetetrahydrofolate. Glycine + Tetrahydrofolate + NAD+ <=> 5,10-Methylenetetrahydrofolate + Ammonia + CO2 + NADH + H+ (R01221, EC 1.4.1.27). Catalysed by glycine cleavage system P protein (glycine dehydrogenase): gcvP; dihydrolipoyl dehydrogenase: lpdA, G7047_12105; glycine cleavage system T protein (aminomethyltransferase): gcvT; glycine cleavage system H protein: gcvH (G7047_08090).

[Further reactions]
2-Oxoglutarate + Thiamin diphosphate => 3-Carboxy-1-hydroxypropyl-ThPP. 2-Oxoglutarate + Thiamin diphosphate <=> 3-Carboxy-1-hydroxypropyl-ThPP + CO2 (R00621, EC 1.2.4.2). Catalysed by 2-oxoglutarate dehydrogenase E1 component: G7047_11680.
3-Carboxy-1-hydroxypropyl-ThPP + Enzyme N6-(lipoyl)lysine <=> [Dihydrolipoyllysine-residue succinyltransferase] S-succinyldihydrolipoyllysine + Thiamin diphosphate (R03316, EC 1.2.4.2). Catalysed by 2-oxoglutarate dehydrogenase E1 component: G7047_11680.
[Dihydrolipoyllysine-residue succinyltransferase] S-glutaryldihydrolipoyllysine => Enzyme N6-(dihydrolipoyl)lysine + Glutaryl-CoA. Glutaryl-CoA + Enzyme N6-(dihydrolipoyl)lysine <=> CoA + [Dihydrolipoyllysine-residue succinyltransferase] S-glutaryldihydrolipoyllysine (R02571, EC 2.3.1.61). Catalysed by 2-oxoglutarate dehydrogenase E2 component (dihydrolipoamide succinyltransferase): odhB (G7047_11675).
[Dihydrolipoyllysine-residue succinyltransferase] S-succinyldihydrolipoyllysine => Succinyl-CoA + Enzyme N6-(dihydrolipoyl)lysine. Succinyl-CoA + Enzyme N6-(dihydrolipoyl)lysine <=> CoA + [Dihydrolipoyllysine-residue succinyltransferase] S-succinyldihydrolipoyllysine (R02570, EC 2.3.1.61). Catalysed by 2-oxoglutarate dehydrogenase E2 component (dihydrolipoamide succinyltransferase): odhB.

Name of this pathway: Lipoic acid metabolism - Diaphorobacter sp. HDW4A
KEGG pathway dih00785
Class: Metabolism > Metabolism of cofactors and vitamins

[Modules complete in this genome]
Glycine cleavage system (M00621)
Pyruvate oxidation, pyruvate => acetyl-CoA (M00307)
Lipoic acid biosynthesis, plants and bacteria, octanoyl-ACP => dihydrolipoyl-E2/H (M00881)
